Lipopolysaccharide biosynthesis in Chlorobium limicola

Class: Bacterial outer membrane biogenesis. Proteins placed by automatic annotation (unreviewed entries).

Member: 3-deoxy-8-phosphooctulonate synthase (EC 2.5.1.55). Genes: ASB62_00425 (A0A101JU98)
  D-arabinose 5-phosphate + phosphoenolpyruvate + H2O = 3-deoxy-alpha-D-manno-2-octulosonate-8-phosphate + phosphate [RHEA:14053]
